Organism: Mycolicibacterium gilvum Spyr1. Proteins placed by automatic annotation (unreviewed entries).

Sub-pathway: IMP from hypoxanthine
Step 1 of 1: hypoxanthine phosphoribosyltransferase (EC 2.4.2.8). Genes: Mspyr1_47590 (E6TIH3)
  GMP + diphosphate = guanine + 5-phospho-alpha-D-ribose 1-diphosphate [RHEA:25424]
  IMP + diphosphate = hypoxanthine + 5-phospho-alpha-D-ribose 1-diphosphate [RHEA:17973]

Pathway: IMP biosynthesis via salvage pathway (purine metabolism) in Mycolicibacterium gilvum Spyr1.
